One subsystem of EMBL GEMs Carnobacterium jeotgali MS3, a genome-scale metabolic model of Carnobacterium jeotgali MS3: 3 reactions and 8 genes.
The model file names no subsystems; reactions are grouped by the subsystem or pathway that their identifiers have in BiGG, VMH, KEGG or MetaCyc, so a group may be only a fragment of its pathway.

- ATP [cytosol] + H2O [cytosol] + L-Arginine [extracellular space] → ADP [cytosol] + L-Arginine [cytosol] + H+ [cytosol] + Phosphate [cytosol]. L-arginine transport via ABC system (EC 3.6.3.21), encoded by WP_029277623.1 and WP_029278483.1 and WP_029278488.1.
- ATP [cytosol] + H2O [cytosol] + Raffinose [extracellular space] → ADP [cytosol] + H+ [cytosol] + Phosphate [cytosol] + Raffinose [cytosol]. Raffinose transport via ABC system (import), no gene assigned.
- ATP [cytosol] + H2O [cytosol] + L-Threonine [extracellular space] → ADP [cytosol] + H+ [cytosol] + Phosphate [cytosol] + L-Threonine [cytosol]. L-threonine transport via ABC system, encoded by WP_007720637.1 and WP_007720640.1 and WP_029278468.1 and WP_029278469.1 and WP_029278471.1.

Subsystem: ATP-driven transport